A KEGG organism pathway
Organism: Methylophaga marina (Prokaryotes > Bacteria > other Gammaproteobacteria > Methylophaga)
Derived from the reference map by orthology, which does not show that the pathway is active here.

[Reactions]
* D-Ornithine <=> 5-Amino-2-oxopentanoic acid. D-Ornithine + 2-Oxo acid <=> 5-Amino-2-oxopentanoic acid + D-Amino acid (R02459, EC 2.6.1.21). Catalysed by D-alanine transaminase: GCM100_24260.
* D-Arginine <=> 5-Guanidino-2-oxopentanoate. D-Arginine + 2-Oxo acid <=> 5-Guanidino-2-oxopentanoate + D-Amino acid (R02924, EC 2.6.1.21). Catalysed by D-alanine transaminase: GCM100_24260.
* L-Alanine <=> D-Alanine (R00401, EC 5.1.1.1). Catalysed by alanine racemase: alr (GCM100_09470).
* D-Alanine <=> Pyruvate. D-Alanine + 2-Oxoglutarate <=> Pyruvate + D-Glutamate (R01148, EC 2.6.1.21). Catalysed by D-alanine transaminase: GCM100_24260.
* D-Alanine => D-Alanyl-D-alanine. ATP + 2 D-Alanine <=> ADP + Orthophosphate + D-Alanyl-D-alanine (R01150, EC 6.3.2.4). Catalysed by D-alanine-D-alanine ligase: ddlB (GCM100_09240).
* D-Alanine <=> Pyruvate. D-Amino acid + Pyruvate <=> 2-Oxo acid + D-Alanine (R01344, EC 2.6.1.21). Catalysed by D-alanine transaminase: GCM100_24260.
* D-Glutamate => UDP-N-acetylmuramoyl-L-alanyl-D-glutamate. ATP + UDP-N-acetylmuramoyl-L-alanine + D-Glutamate <=> ADP + Orthophosphate + UDP-N-acetylmuramoyl-L-alanyl-D-glutamate (R02783, EC 6.3.2.9). Catalysed by UDP-N-acetylmuramoylalanine--D-glutamate ligase: GCM100_09300.
* L-Glutamate <=> D-Glutamate (R00260, EC 5.1.1.3). Catalysed by glutamate racemase: murI (GCM100_28260).
* D-Phenylalanine <=> Phenylpyruvate. D-Phenylalanine + 2-Oxoglutarate <=> Phenylpyruvate + D-Glutamate (R01582, EC 2.6.1.21). Catalysed by D-alanine transaminase: GCM100_24260.
* LL-2,6-Diaminoheptanedioate <=> meso-2,6-Diaminoheptanedioate (R02735, EC 5.1.1.7). Catalysed by diaminopimelate epimerase: dapF (GCM100_11720).
* meso-2,6-Diaminoheptanedioate => L-Lysine. meso-2,6-Diaminoheptanedioate <=> L-Lysine + CO2 (R00451, EC 4.1.1.20). Catalysed by diaminopimelate decarboxylase: GCM100_11730.
* D-Lysine => 6-Amino-2-oxohexanoate. D-Lysine + 2-Oxo acid <=> 6-Amino-2-oxohexanoate + D-Amino acid (R02851, EC 2.6.1.21). Catalysed by D-alanine transaminase: GCM100_24260.

Name of this pathway: D-Amino acid metabolism - Methylophaga marina
KEGG pathway mmaf00470
Class: Metabolism > Metabolism of other amino acids
